UDP-N-acetyl-alpha-D-glucosamine biosynthesis in Bartonella ancashensis

Class: Nucleotide-sugar biosynthesis. Proteins placed by automatic annotation (unreviewed entries).

Sub-pathway: UDP-N-acetyl-alpha-D-glucosamine from N-acetyl-alpha-D-glucosamine 1-phosphate
Step 1 of 1: UDP-N-acetylglucosamine diphosphorylase (EC 2.7.7.23); glucosamine-1-phosphate N-acetyltransferase (EC 2.3.1.157). Genes: glmU (PU02_0913, A0A0M4LK01)
  N-acetyl-alpha-D-glucosamine 1-phosphate + UTP + H(+) = UDP-N-acetyl-alpha-D-glucosamine + diphosphate [RHEA:13509]
  alpha-D-glucosamine 1-phosphate + acetyl-CoA = N-acetyl-alpha-D-glucosamine 1-phosphate + CoA + H(+) [RHEA:13725]
